Citrobacter_braakii_strain_FDAARGOS_638_strain_Not_applicable_SEED_model (emmamglass/reconstructor): D-Glutamine and D-glutamate metabolism
Organism: Citrobacter braakii
4 reactions and 3 genes.
The model file names no subsystems; reactions are grouped by the subsystem or pathway that their identifiers have in BiGG, VMH, KEGG or MetaCyc, so a group may be only a fragment of its pathway.

1. glutamate racemase (rxn00193_c0), EC 5.1.1.3
   L-Glutamate ⇌ D-Glutamate  (cytosol_0)
   Genes: fig|57706.84.peg.1527 or fig|57706.84.peg.1363

2. D glutamate hydro lyase cyclizing 5 oxo D proline forming (rxn01157_c0), EC 4.2.1.48
   D-Glutamate ⇌ H2O + 5-Oxo-D-proline  (cytosol_0)
   Genes: fig|57706.84.peg.5014

3. UDP-N-acetylmuramoyl-L-alanine:D-glutamate ligase(ADP-forming) (rxn02008_c0), EC 6.3.2.9
   D-Glutamate + ATP + UDP-N-acetylmuramoyl-L-alanine → UDP-N-acetylmuramoyl-L-alanyl-D-glutamate + Phosphate + ADP + H+  (cytosol_0)
   Genes: unknown gene

4. UDP-N-acetylmuramate:L-alanine ligase (ADP-forming) (rxn02286_c0), EC 6.3.2.8
   ATP + UDP-MurNAc + L-Alanine → H+ + UDP-N-acetylmuramoyl-L-alanine + ADP + Phosphate  (cytosol_0)
   Genes: unknown gene

Genes: fig|57706.84.peg.5014, fig|57706.84.peg.1527, fig|57706.84.peg.1363